Organism: Denitratisoma oestradiolicum DSM 16959, genome GCF_902813185.1 (Betaproteobacteria); 14 of 16 orthologous groups of one pathway present.

- GltA, Citrate synthase (COG0372; EC 2.3.3.16): DENOEST_RS10160 (WP_145770857.1, 429 aa)
- AcnB, Aconitase B (COG1049; EC 4.2.1.3): DENOEST_RS10205 (WP_145770864.1, 865 aa)
- Icd, Isocitrate dehydrogenase (COG0538; EC 1.1.1.42): DENOEST_RS02855 (WP_145769906.1, 411 aa)
- IcdM, Isocitrate dehydrogenase (COG2838; EC 1.1.1.42): DENOEST_RS02850 (WP_145769905.1, 745 aa)
- LeuB, Isocitrate dehydrogenase (COG0473; EC 1.1.1.42): DENOEST_RS03515 (WP_145770024.1, 354 aa)
- SucA, 2-oxoglutarate dehydrogenase complex, dehydrogenase (E1) component (COG0567; EC 1.2.4.2): DENOEST_RS10155 (WP_145770948.1, 949 aa)
- SucD, Succinyl-CoA synthetase, alpha subunit (COG0074; EC 6.2.1.5): DENOEST_RS07305 (WP_145769796.1, 297 aa)
- SucC, Succinyl-CoA synthetase, beta subunit (COG0045; EC 6.2.1.5): DENOEST_RS07300 (WP_145769795.1, 386 aa)
- SdhA, Succinate dehydrogenase, flavoprotein subunit (COG1053; EC 1.3.5.1): DENOEST_RS02305 (WP_145770576.1, 489 aa), DENOEST_RS03690 (WP_269475900.1, 727 aa), DENOEST_RS05445 (WP_145772137.1, 559 aa), DENOEST_RS06500 (WP_145769649.1, 558 aa), DENOEST_RS10175 (WP_145770859.1, 590 aa), DENOEST_RS15750 (WP_145771534.1, 555 aa), DENOEST_RS17495 (WP_145771937.1, 559 aa), DENOEST_RS17510 (WP_145771940.1, 526 aa), DENOEST_RS17525 (WP_170228287.1, 509 aa), DENOEST_RS17530 (WP_145771944.1, 534 aa)
- SdhB/FrdB, Succinate dehydrogenase, Fe-S protein subunit (COG0479; EC 1.3.5.1): DENOEST_RS10170 (WP_145770858.1, 236 aa), DENOEST_RS15170 (WP_145771859.1, 1280 aa)
- TtdA, Fumarate hydratase class I, N-terminal domain (COG1951; EC 4.2.1.2): DENOEST_RS06965 (WP_145769732.1, 506 aa)
- FumA, Fumarate hydratase class I, C-terminal domain (COG1838; EC 4.2.1.2): DENOEST_RS06965 (WP_145769732.1, 506 aa)
- FumC, Fumarase hydratase, class II (COG0114; EC 4.2.1.2): DENOEST_RS11850 (WP_145771264.1, 464 aa)
- Mdh, Malate dehydrogenase (COG0039; EC 1.1.1.37): DENOEST_RS10195 (WP_145770862.1, 329 aa)
Not found in this genome: AcnA (COG1048), AllD (COG2055)

Pathway or system: TCA cycle.
